A KEGG organism pathway
Organism: Schlesneria sphaerica (Prokaryotes > Bacteria > Planctomycetota > Schlesneria)
Genes are placed on KEGG's reference pathway by orthology. The organism may not use every step.
Only part of this genome's gene assignments is listed here.

Reaction sequence 1 (genes listed for only part of it):
(1) Nitrate => Nitrite. Reaction R00791 or R00794 or R00796 or R00798.
(2) Nitrite => Ammonia. Ammonia + 3 NAD+ + 2 H2O <=> Nitrite + 3 NADH + 3 H+ (R00787, EC 1.7.1.4). Catalysed by nitrite reductase [NAD(P)H]: nirB (ACGY09_24780). Alternatively: Ammonia + 3 NADP+ + 2 H2O <=> Nitrite + 3 NADPH + 3 H+ (R00789, EC 1.7.1.4). Catalysed by nitrite reductase [NAD(P)H]: nirB.

Further reactions:
* L-Glutamine => L-Glutamate. 2 L-Glutamate + 2 Oxidized ferredoxin <=> L-Glutamine + 2-Oxoglutarate + 2 Reduced ferredoxin + 2 H+ (R00021, EC 1.4.7.1). Catalysed by glutamate synthase (ferredoxin): gltB (ACGY09_00210).
* L-Glutamate <=> Ammonia. L-Glutamate + NAD+ + H2O <=> 2-Oxoglutarate + Ammonia + NADH + H+ (R00243, EC 1.4.1.3). Catalysed by glutamate dehydrogenase (NAD(P)+): ACGY09_21095.
* L-Glutamate <=> Ammonia. L-Glutamate + NADP+ + H2O <=> 2-Oxoglutarate + Ammonia + NADPH + H+ (R00248, EC 1.4.1.3). Catalysed by glutamate dehydrogenase (NAD(P)+): ACGY09_21095.

Other genes on the map:
* ACGY09_24775: MFS transporter [K02575]

This pathway is Nitrogen metabolism - Schlesneria sphaerica.
KEGG pathway sspe00910
Class: Metabolism > Energy metabolism

The biological process of the nitrogen cycle is a complex interplay among different microorganisms catalyzing different reactions, where nitrogen is found in various oxidation states ranging from +5 in nitrate to -3 in ammonia. The core nitrogen cycle involves four reduction pathways and two oxidation pathways. Nitrogen fixation is the process of reducing atmospheric molecular nitrogen to ammonia, a biologically useful reduced form incorporated into amino acids and other vital compounds. The ability of fixing atmospheric nitrogen by the nitrogenase enzyme complex is present in restricted prokaryotes (diazotrophs). The other reduction pathways are assimilatory nitrate reduction and dissimilatory nitrate reduction both for conversion to ammonia, and denitrification. Denitrification is a respiration in which nitrate or nitrite is reduced as a terminal electron acceptor under low oxygen or anoxic conditions, producing gaseous nitrogen compounds (N2, NO and N2O) to the atmosphere. The two oxidation pathways are nitrification and anaerobic ammonium oxidation (anammox). Nitrification is the oxidation of ammonia (NH3) with oxygen into nitrite followed by the oxidation of nitrite into nitrate. The first step is performed by ammonia-oxidizing microorganisms (e.g., Nitrosomonas and Nitrosococcus) and the second step by nitrite-oxidizing microorganisms (e.g., Nitrobacter). Anammox is a biochemical process of oxidizing ammonium (NH4+) into dinitrogen gas (N2) using nitrite as an electron acceptor. It occurs in the anammoxosome, a membrane bound compartment inside the cytoplasm, of anammox bacteria (e.g., Planctomycetes).
